Upstream protein: DAZAP1
Organism: Homo sapiens
Modification: phosphorylation
Evidence: text mining, prediction, high-throughput screens or automatic expansion of pathway diagrams; not curated as such by hand; the effect may be indirect
Protein name: DAZ-associated protein 1

Proteins and sites reported downstream:
- TSC2: Ser981 [Sparser; PMID 32308763]